Glycine biosynthesis in Roseicella aquatilis

Class: Amino-acid biosynthesis. Proteins placed by automatic annotation (unreviewed entries).

Sub-pathway: glycine from L-serine
Step 1 of 1: glycine hydroxymethyltransferase (EC 2.1.2.1). Genes: glyA (EXY23_18785, A0A4R4DCX4)
  (6R)-5,10-methylene-5,6,7,8-tetrahydrofolate + glycine + H2O = (6S)-5,6,7,8-tetrahydrofolate + L-serine [RHEA:15481]
